L-methionine biosynthesis via de novo pathway in Virgisporangium ochraceum

Class: Amino-acid biosynthesis. Proteins placed by automatic annotation (unreviewed entries).

Sub-pathway: L-homoserine from L-aspartate
Step 1 of 3: aspartate kinase (EC 2.7.2.4). Genes: ask (Voc01_005220, A0A8J4E7Y3)
  L-aspartate + ATP = 4-phospho-L-aspartate + ADP [RHEA:23776]
Step 2 of 3: aspartate-semialdehyde dehydrogenase (EC 1.2.1.11). Genes: asd_2 (Voc01_096250, A0A8J4A5Q3), asd_1 (Voc01_005230, A0A8J4E8F1)
  L-aspartate 4-semialdehyde + phosphate + NADP(+) = 4-phospho-L-aspartate + NADPH + H(+) [RHEA:24284]
Step 3 of 3: homoserine dehydrogenase (EC 1.1.1.3). Genes: Voc01_048670 (A0A8J3ZYS5)
  L-homoserine + NAD(+) = L-aspartate 4-semialdehyde + NADH + H(+) [RHEA:15757]
  L-homoserine + NADP(+) = L-aspartate 4-semialdehyde + NADPH + H(+) [RHEA:15761]

Sub-pathway: L-methionine from L-homocysteine (MetH route)
Step 1 of 1: methionine synthase (EC 2.1.1.13). Genes: metH (Voc01_081670, A0A8J4A4J1)
  (6S)-5-methyl-5,6,7,8-tetrahydrofolate + L-homocysteine = (6S)-5,6,7,8-tetrahydrofolate + L-methionine [RHEA:11172]

Sub-pathway: O-acetyl-L-homoserine from L-homoserine
Step 1 of 1: homoserine O-acetyltransferase (EC 2.3.1.31). Genes: metX (Voc01_080250, A0A8J4EFX4)
  L-homoserine + acetyl-CoA = O-acetyl-L-homoserine + CoA [RHEA:13701]

Not placed at a step:
Other members. Genes: metE_1 (Voc01_047040, A0A8J3ZVM2)
